amino acid metabolism > degradation > serine-glycine-cysteine group > glycine > threonine aldolase;amino acid metabolism > degradation
Chlamydomonas reinhardtii, MapMan bin assignment (MapMan 3, JGI v5.5)

Parent bin: amino acid metabolism > degradation > serine-glycine-cysteine group > glycine > threonine aldolase;amino acid metabolism
Child terms with annotated genes: amino acid metabolism > degradation > serine-glycine-cysteine group > glycine > threonine aldolase;amino acid metabolism > degradation > serine-glycine-cysteine group (1)

amino acid metabolism > degradation > serine-glycine-cysteine group > glycine > threonine aldolase;amino acid metabolism > degradation > serine-glycine-cysteine group (1):
CHLRE_10g423550v5
